Solute transport > carrier-mediated transport > CDF superfamily > CDF family
Carica papaya, MapMan bin assignment (PLAZA 5.0)

Identifier: 24.2.9.2
Parent bin: Solute transport > carrier-mediated transport > CDF superfamily
Child terms with annotated genes: Solute transport > carrier-mediated transport > CDF superfamily > CDF family > iron/zinc cation transporter (Fe/Zn-CDF) (1); Solute transport > carrier-mediated transport > CDF superfamily > CDF family > manganese cation transporter (Mn-CDF) (4); Solute transport > carrier-mediated transport > CDF superfamily > CDF family > zinc cation transporter (Zn-CDF) (4); Solute transport > carrier-mediated transport > CDF superfamily > CDF family > metal cation transporter (2)

Solute transport > carrier-mediated transport > CDF superfamily > CDF family > iron/zinc cation transporter (Fe/Zn-CDF) (1):
- Cpa.g.sc9.190

Solute transport > carrier-mediated transport > CDF superfamily > CDF family > manganese cation transporter (Mn-CDF) (4):
Cpa.g.sc32.72, Cpa.g.sc119.95, Cpa.g.sc1.332, Cpa.g.sc32.73

Solute transport > carrier-mediated transport > CDF superfamily > CDF family > zinc cation transporter (Zn-CDF) (4):
- Cpa.g.sc3592.2
- Cpa.g.sc37.105
- Cpa.g.sc57.86
- Cpa.g.sc85.51

Solute transport > carrier-mediated transport > CDF superfamily > CDF family > metal cation transporter (2):
Cpa.g.sc67.6, Cpa.g.sc67.3
